Organism: Rattus norvegicus (translated from human by orthology)
Evidence: text mining, prediction, high-throughput screens or automatic expansion of pathway diagrams; not curated as such by hand

Text-mined or predicted regulation:
1. Transcription factors without a cited paper, each regulates transcription of [this gene product]: E2f4, Egr1, Ets1, Hnf4a, Mitf, Tfap2c [PAZAR, DoRothEA confidence D]; E2f6 [ENCODE-proximal]

Target: Cisd2
Identifier: D4AAE9